MapMan bin: Photosynthesis > photophosphorylation > ATP synthase complex
Species: Actinidia chinensis
Database: MapMan bin assignment (PLAZA 5.0)
Identifier: 1.1.9
Parent bin: Photosynthesis > photophosphorylation
Child terms with annotated genes: Photosynthesis > photophosphorylation > ATP synthase complex > peripheral CF1 subcomplex (4); Photosynthesis > photophosphorylation > ATP synthase complex > assembly (5)

Photosynthesis > photophosphorylation > ATP synthase complex > peripheral CF1 subcomplex (4):
Actinidia05514, Actinidia10738, Actinidia29568, Actinidia33169

Photosynthesis > photophosphorylation > ATP synthase complex > assembly (5):
- Actinidia01957
- Actinidia02238
- Actinidia06110
- Actinidia11153
- Actinidia27862
